Exchange/demand reaction in Bifidobacterium kashiwanohense DSM 21854
Subsystem of AGORA2 Bifidobacterium kashiwanohense DSM 21854, a genome-scale metabolic model of Bifidobacterium kashiwanohense DSM 21854, version 2.01. It holds 153 reactions and 107 genes.

1. Demand for ATP, Cytosolic (DM_atp_c_)
   ATP + H2O -> ADP + H+ + phosphate  (cytosol)
   MetaNetX MNXR892

2. DNA replication (dreplication)
   -> DNA replication  (cytosol)
   Genes: g.239945.CDS.428 and g.239945.CDS.1550 and g.239945.CDS.1379 and unknown gene and g.239945.CDS.973 and g.239945.CDS.1426 and g.239945.CDS.1591 and unknown gene and g.239945.CDS.1937 and g.239945.CDS.1509 and g.239945.CDS.157 and unknown genes and g.239945.CDS.757 and g.239945.CDS.1765 and (g.239945.CDS.1810 or g.239945.CDS.830) and g.239945.CDS.1140 and unknown gene and g.239945.CDS.252 and g.239945.CDS.1675 and (g.239945.CDS.124 or g.239945.CDS.415)

3. Protein biosynthesis (pbiosynthesis)
   -> Protein biosynthesis  (cytosol)
   Genes: g.239945.CDS.916 and g.239945.CDS.502 and g.239945.CDS.645 and g.239945.CDS.1199 and g.239945.CDS.934 and g.239945.CDS.1603 and g.239945.CDS.1122 and g.239945.CDS.1175 and g.239945.CDS.823 and unknown gene and g.239945.CDS.1497 and g.239945.CDS.1403 and g.239945.CDS.293 and (g.239945.CDS.581 or g.239945.CDS.47) and g.239945.CDS.1523 and g.239945.CDS.1251 and g.239945.CDS.489 and g.239945.CDS.310 and (g.239945.CDS.667 or g.239945.CDS.608) and g.239945.CDS.1661 and (g.239945.CDS.242 or g.239945.CDS.435) and g.239945.CDS.292 and g.239945.CDS.1260 and g.239945.CDS.1141 and g.239945.CDS.122 and g.239945.CDS.543 and g.239945.CDS.496 and g.239945.CDS.1252 and g.239945.CDS.961 and g.239945.CDS.1503 and g.239945.CDS.1276 and g.239945.CDS.1936 and g.239945.CDS.1080 and g.239945.CDS.1172 and unknown gene and g.239945.CDS.721 and g.239945.CDS.427 and (g.239945.CDS.429 or g.239945.CDS.901) and (g.239945.CDS.1398 or g.239945.CDS.305) and (g.239945.CDS.1030 or g.239945.CDS.1797) and g.239945.CDS.254 and g.239945.CDS.1677 and g.239945.CDS.821 and g.239945.CDS.671 and g.239945.CDS.1144 and g.239945.CDS.904 and unknown gene and g.239945.CDS.687 and g.239945.CDS.1847 and g.239945.CDS.1281 and unknown gene and g.239945.CDS.679 and g.239945.CDS.246 and g.239945.CDS.2 and g.239945.CDS.1461 and g.239945.CDS.110 and g.239945.CDS.761 and g.239945.CDS.46 and g.239945.CDS.499 and unknown gene and g.239945.CDS.1215 and (g.239945.CDS.1735 or g.239945.CDS.758) and g.239945.CDS.1240 and g.239945.CDS.1354 and g.239945.CDS.1753 and g.239945.CDS.191 and g.239945.CDS.1078 and g.239945.CDS.209 and (g.239945.CDS.301 or g.239945.CDS.23) and g.239945.CDS.179 and g.239945.CDS.1434 and g.239945.CDS.405 and g.239945.CDS.1899 and g.239945.CDS.710 and g.239945.CDS.111 and g.239945.CDS.168 and g.239945.CDS.222

4. RNA transcription (rtranscription)
   -> RNA transcription  (cytosol)
   Genes: unknown gene and g.239945.CDS.265 and g.239945.CDS.808 and g.239945.CDS.255 and g.239945.CDS.1577 and g.239945.CDS.1850 and unknown gene and g.239945.CDS.79 and unknown gene and g.239945.CDS.1845 and g.239945.CDS.540 and unknown gene and g.239945.CDS.1654

Boundary reactions, cytosol, leaves the system: 2-(Hydroxymethyl)phenol; 5-Methylthio-D-ribose; glycolaldehyde; L-homocysteine; KDO(2)-lipid IV(A) with laurate; teichuronic acid (GlcA + GalNac, 45 repeating unit).

Boundary reactions, cytosol, both ways: 4,5-dihydroxy-2,3-pentanedione; Produced biomass; Peptidoglycan polymer (n-1 subunits).

Boundary reactions, extracellular space, both ways: (S)-propane-1,2-diol; meso-2,6-Diaminoheptanedioate; 2-Demethylmenaquinone 8; L-dopa; 4-Aminobenzoate; 5-hydroxy-L-tryptophan; 5-Methyltetrahydrofolate; Tyr-194 of apo-glycogenin protein (primer for glycogen synthesis); Acetate; Acetaldehyde; N-acetyl-D-glucosamine; Adenine; L-alanine; L-alanyl-L-aspartate; L-alanyl-L-glutamine; L-alanyl-L-glutamate; L-alanylglycine; L-alanyl-L-histidine; L-alanyl-L-leucine; L-alanyl-L-threonine; Allantoin; L-arabinose; Arabinotriose; Arbutin; L-asparagine; L-aspartate; Biotin; calcium(2+); Cadmium; cellobiose; L-cysteinylglycine; Chloride; Carbon dioxide; Co2+; cytosine; Cu2+; L-cysteine; Dextrin; Dopamine; 2-deoxy-D-ribose; Ethanol; Fe2+; Fe3+; Folate; Formate; D-Fructose; L-fucose; Fumarate; D-Galactose; D-Galactosamine; galactitol; D-Glucosamine; D-glucose; L-glutamine; L-glutamate; Glycine; Glycyl-L-asparagine; Glycyl-L-aspartate; Glycerol; Gly-Cys; Glycyl-L-glutamine; Glycyl-L-glutamate; glycogen, structure 2 (glycogenin-1,6-{7[1,4-Glc], 4[1,4-Glc]}); glycogen, structure 4 (glycogenin-1,6-{2[1,4-Glc], [1,4-Glc]}); glycogen, structure 5 (glycogenin-2[1,4-Glc]); Glycylleucine; Glycyl-L-methionine; Glycylphenylalanine; Glycylproline; Glycyl-L-tyrosine; Guanine; proton; Water; Hydrogen sulfide; Hg2+; L-histidine; L-isoleucine; potassium; L-lactate; Lactose; L-leucine; L-lysine; Maltose; Maltohexaose; maltotriose; D-Mannose; mannotriose (beta-1,4); Melibiose; D-Methionine; L-methionine; L-methionyl-L-alanine; L-Methionine Sulfoxide; magnesium; Mn2+; D-Mannitol; Menaquinone 8; Sodium; Nicotinate; Ammonium; O2; octadecanoate (n-C18:0); Ornithine; Orotate; Lead; L-phenylalanine; Protoheme; hydrogenphosphate; (R)-Pantothenate; L-proline; Pyridoxamine; Pyridoxal; Pyridoxine; Ubiquinone-8; Raffinose; D-ribose; Riboflavin; Salicin; D-glucitol; L-serine; Siroheme; sulfate; Spermidine; Serotonin; Stachyose; Succinate; Sucrose; 5,6,7,8-Tetrahydrofolate; Thiamin; L-threonine; Trehalose; L-tryptophan; Tryptamine; thiosulfate(2-); L-tyrosine; uracil; L-valine; Xanthine; aldehydo-D-xylose; Oat spelt xylan; Zinc.